Glycogen biosynthesis in Sphingobium xenophagum

Class: Glycan biosynthesis. Proteins placed by automatic annotation (unreviewed entries).

Member: glucose-1-phosphate adenylyltransferase (EC 2.7.7.27). Genes: glgC (MBESOW_P1809, A0A401J1Q6)
  alpha-D-glucose 1-phosphate + ATP + H(+) = ADP-alpha-D-glucose + diphosphate [RHEA:12120]
Member: starch synthase (EC 2.4.1.21). Genes: glgA (MBESOW_P1810, A0A401J1R7)
  [(1->4)-alpha-D-glucosyl](n) + ADP-alpha-D-glucose = [(1->4)-alpha-D-glucosyl](n+1) + ADP + H(+) [RHEA:18189]
Other members. Genes: glgB (MBESOW_P1808, A0A401J1R5)
